One subsystem of EMBL GEMs Algoriphagus mannitolivorans DSM 15301, a genome-scale metabolic model of Algoriphagus mannitolivorans DSM 15301: 5 reactions and 10 genes.
The model file names no subsystems; reactions are grouped by the subsystem or pathway that their identifiers have in BiGG, VMH, KEGG or MetaCyc, so a group may be only a fragment of its pathway.

reaction | equation | compartment | EC | gene rule | PMID
Alanine racemase | L-Alanine <=> D-Alanine | cytosol | 5.1.1.1 | WP_026950759.1 or WP_026950778.1 | -
D-Amino acid dehydrogenase | D-Alanine + FAD + H2O => FADH2 + Ammonium + Pyruvate | cytosol | 1.4.99.1 | WP_026951925.1 | -
L-asparaginase | L-Asparagine + H2O => L-Aspartate + Ammonium | cytosol | 3.5.1.38 | WP_026950977.1 or WP_026953368.1 | -
Asparagine synthase (glutamine-hydrolysing) | L-Aspartate + ATP + L-Glutamine + H2O => AMP + L-Asparagine + L-Glutamate + H+ + Diphosphate | cytosol | 6.3.5.4 | WP_026952560.1 | -
Aspartate transaminase | 2-Oxoglutarate + L-Aspartate <=> L-Glutamate + Oxaloacetate | cytosol | 2.6.1.1 | WP_026950368.1 or WP_026952443.1 or WP_026952737.1 or WP_026952816.1 | -

Genes: WP_026950759.1, WP_026950778.1, WP_026950977.1, WP_026953368.1, WP_026952560.1, WP_026950368.1, WP_026952443.1, WP_026952737.1, WP_026952816.1, WP_026951925.1

Subsystem: Alanine and Aspartate Metabolism